Amino acid metabolism > biosynthesis > glutamate family > glutamate-derived amino acids > ornithine > N-acetylglutamate kinase
Vaccinium macrocarpon, MapMan bin assignment (PLAZA 5.0)

Identifier: 4.1.1.1.1.2
Parent bin: Amino acid metabolism > biosynthesis > glutamate family > glutamate-derived amino acids > ornithine

Genes assigned to this bin (1):
- vmacro20743
